A KEGG organism pathway
Organism: Roseimaritima multifibrata (Prokaryotes > Bacteria > Planctomycetota > Roseimaritima)
Genes are placed on KEGG's reference pathway by orthology. The organism may not use every step.

## Reaction sequence 1
1) UMP <=> UDP. ATP + UMP <=> ADP + UDP (R00158, EC 2.7.4.22). Catalysed by uridylate kinase: pyrH (FF011L_02090).
2) UDP <=> UTP. ATP + UDP <=> ADP + UTP (R00156, EC 2.7.4.6). Catalysed by nucleoside-diphosphate kinase: ndk (FF011L_24330).
3) UTP => CTP. ATP + UTP + Ammonia <=> ADP + Orthophosphate + CTP (R00571, EC 6.3.4.2). Catalysed by CTP synthase: pyrG (FF011L_50630). Alternatively: ATP + UTP + L-Glutamine + H2O <=> ADP + Orthophosphate + CTP + L-Glutamate (R00573, EC 6.3.4.2). Catalysed by CTP synthase: pyrG.
4) CTP <=> CDP. ATP + CDP <=> ADP + CTP (R00570, EC 2.7.4.6). Catalysed by nucleoside-diphosphate kinase: ndk.

## Reaction sequence 2
1) L-Glutamine => Carbamoyl phosphate. 2 ATP + L-Glutamine + HCO3- + H2O <=> 2 ADP + Orthophosphate + L-Glutamate + Carbamoyl phosphate (R00575, EC 6.3.5.5). Catalysed by carbamoyl-phosphate synthase large subunit: carB (FF011L_17240); carbamoyl-phosphate synthase small subunit: carA (FF011L_00820).
2) Carbamoyl phosphate => N-Carbamoyl-L-aspartate. Carbamoyl phosphate + L-Aspartate <=> Orthophosphate + N-Carbamoyl-L-aspartate (R01397, EC 2.1.3.2). Catalysed by aspartate carbamoyltransferase catalytic subunit: pyrB_2 (FF011L_40190), pyrB_1 (FF011L_19230).
3) N-Carbamoyl-L-aspartate <=> (S)-Dihydroorotate. (S)-Dihydroorotate + H2O <=> N-Carbamoyl-L-aspartate (R01993, EC 3.5.2.3). Catalysed by dihydroorotase: pyrC_2 (FF011L_40180), pyrC_1 (FF011L_15430).
4) (S)-Dihydroorotate <=> Orotate. (S)-Dihydroorotate + Fumarate <=> Orotate + Succinate (R01867, EC 1.3.98.1). Catalysed by dihydroorotate dehydrogenase (fumarate): FF011L_48580, pyrDB_1 (FF011L_27520), pyrDB_2 (FF011L_29420). Alternatively: (S)-Dihydroorotate + NAD+ <=> Orotate + H+ + NADH (R01869, EC 1.3.1.14). Catalysed by dihydroorotate dehydrogenase electron transfer subunit: pyrK (FF011L_08430); dihydroorotate dehydrogenase (NAD+) catalytic subunit: pyrD (FF011L_08530).
5) Orotate + 5-Phospho-alpha-D-ribose 1-diphosphate <=> Orotidine 5'-phosphate. Orotidine 5'-phosphate + Diphosphate <=> Orotate + 5-Phospho-alpha-D-ribose 1-diphosphate (R01870, EC 2.4.2.10). Catalysed by orotate phosphoribosyltransferase: pyrE (FF011L_44280).
6) Orotidine 5'-phosphate => UMP. Orotidine 5'-phosphate <=> UMP + CO2 (R00965, EC 4.1.1.23). Catalysed by orotidine-5'-phosphate decarboxylase: FF011L_40860, FF011L_04140.

## Reaction sequence 3 (genes listed for only part of it)
1) UDP => dUDP. dUDP + Thioredoxin disulfide + H2O <=> Thioredoxin + UDP (R02018, EC 1.17.4.1). Catalysed by ribonucleoside-diphosphate reductase alpha chain: nrdJ (FF011L_19090).
2) dUDP <=> dUTP. ATP + dUDP <=> ADP + dUTP (R02331, EC 2.7.4.6). Catalysed by nucleoside-diphosphate kinase: ndk.
3) dUTP => dUMP. Reaction R02100. No gene is listed for this step.
4) dUMP => dTMP. dUMP + 5,10-Methylenetetrahydrofolate <=> Dihydrofolate + dTMP (R02101, EC 2.1.1.45). Catalysed by thymidylate synthase: thyA (FF011L_37080).
5) dTMP => dTDP. ATP + dTMP <=> ADP + dTDP (R02094, EC 2.7.4.9). Catalysed by dTMP kinase: tmk (FF011L_23640).
6) dTDP <=> dTTP. ATP + dTDP <=> ADP + dTTP (R02093, EC 2.7.4.6). Catalysed by nucleoside-diphosphate kinase: ndk.

## Reaction sequence 4
1) ADP => dADP. dADP + Thioredoxin disulfide + H2O <=> Thioredoxin + ADP (R02017, EC 1.17.4.1). Catalysed by ribonucleoside-diphosphate reductase alpha chain: nrdJ.
2) dADP => dATP. ATP + dADP <=> ADP + dATP (R01137, EC 2.7.4.6). Catalysed by nucleoside-diphosphate kinase: ndk.
3) New starting compound: GDP => dGDP. dGDP + Thioredoxin disulfide + H2O <=> GDP + Thioredoxin (R02019, EC 1.17.4.1). Catalysed by ribonucleoside-diphosphate reductase alpha chain: nrdJ.
4) dGDP => dGTP. ATP + dGDP <=> ADP + dGTP (R01857, EC 2.7.4.6). Catalysed by nucleoside-diphosphate kinase: ndk.
5) New starting compound: CDP => dCDP. dCDP + Thioredoxin disulfide + H2O <=> Thioredoxin + CDP (R02024, EC 1.17.4.1). Catalysed by ribonucleoside-diphosphate reductase alpha chain: nrdJ.
6) dCDP <=> dCTP. ATP + dCDP <=> ADP + dCTP (R02326, EC 2.7.4.6). Catalysed by nucleoside-diphosphate kinase: ndk.
7) New starting compound: UDP => dUDP. Reaction R02018 (nrdJ), as in step 1 of reaction sequence 3.
8) dUDP <=> dUTP. Reaction R02331 (ndk), as in step 2 of reaction sequence 3.

## Further reactions
  UMP => Uridine. UMP + H2O <=> Uridine + Orthophosphate (R00963, EC 3.1.3.5). Catalysed by 5'/3'-nucleotidase: surE_2 (FF011L_40570), surE_1 (FF011L_09730).
  dUMP => dUDP. ATP + dUMP <=> ADP + dUDP (R02098, EC 2.7.4.9). Catalysed by dTMP kinase: tmk.
  dUMP => Deoxyuridine. dUMP + H2O <=> Deoxyuridine + Orthophosphate (R02102, EC 3.1.3.5). Catalysed by 5'/3'-nucleotidase: surE_2, surE_1.
  dTMP => Thymidine. dTMP + H2O <=> Thymidine + Orthophosphate (R01569, EC 3.1.3.5). Catalysed by 5'/3'-nucleotidase: surE_2, surE_1.
  dTTP => dTMP. dTTP + H2O <=> dTMP + Diphosphate (R11323, EC 3.6.1.-). Catalysed by nucleoside triphosphate pyrophosphatase: yhdE (FF011L_39470).
  UTP => UMP. UTP + H2O <=> UMP + Diphosphate (R00662, EC 3.6.1.-). Catalysed by nucleoside triphosphate pyrophosphatase: yhdE.
  CTP => CMP. CTP + H2O <=> CMP + Diphosphate (R00515, EC 3.6.1.-). Catalysed by nucleoside triphosphate pyrophosphatase: yhdE.
  CMP => Cytidine. CMP + H2O <=> Cytidine + Orthophosphate (R00511, EC 3.1.3.5). Catalysed by 5'/3'-nucleotidase: surE_2, surE_1.
  CMP <=> CDP. ATP + CMP <=> ADP + CDP (R00512, EC 2.7.4.25). Catalysed by CMP/dCMP kinase: cmk (FF011L_40930).
  dCMP => Deoxycytidine. dCMP + H2O <=> Deoxycytidine + Orthophosphate (R01664, EC 3.1.3.5). Catalysed by 5'/3'-nucleotidase: surE_2, surE_1.
  dCMP <=> dCDP. ATP + dCMP <=> ADP + dCDP (R01665, EC 2.7.4.25). Catalysed by CMP/dCMP kinase: cmk.
  2'-Deoxy-5-hydroxymethylcytidine-5'-diphosphate => 2'-Deoxy-5-hydroxymethylcytidine-5'-triphosphate. 2'-Deoxy-5-hydroxymethylcytidine-5'-diphosphate + ATP <=> 2'-Deoxy-5-hydroxymethylcytidine-5'-triphosphate + ADP (R00139, EC 2.7.4.6). Catalysed by nucleoside-diphosphate kinase: ndk.
  Deoxycytidine => Deoxyuridine. Deoxycytidine + H2O <=> Deoxyuridine + Ammonia (R02485, EC 3.5.4.5). Catalysed by cytidine deaminase: cdd (FF011L_13670).
  dCTP => dUTP. dCTP + H2O <=> dUTP + Ammonia (R02325, EC 3.5.4.13). Catalysed by dCTP deaminase: dcd (FF011L_07290).
  Cytidine => Uridine. Cytidine + H2O <=> Uridine + Ammonia (R01878, EC 3.5.4.5). Catalysed by cytidine deaminase: cdd.
  2',3'-Cyclic UMP => 3'-UMP. 2',3'-Cyclic UMP + H2O <=> 3'-UMP (R03538, EC 3.1.4.16). Catalysed by 2',3'-cyclic-nucleotide 2'-phosphodiesterase: FF011L_54060.
  3'-UMP => Uridine. 3'-UMP + H2O <=> Uridine + Orthophosphate (R01877, EC 3.1.3.6). Catalysed by 5'/3'-nucleotidase: surE_2, surE_1.
  2',3'-Cyclic CMP => 3'-CMP. 2',3'-Cyclic CMP + H2O <=> 3'-CMP (R03929, EC 3.1.4.16). Catalysed by 2',3'-cyclic-nucleotide 2'-phosphodiesterase: FF011L_54060.
  3'-CMP => Cytidine. 3'-CMP + H2O <=> Cytidine + Orthophosphate (R02370, EC 3.1.3.6). Catalysed by 5'/3'-nucleotidase: surE_2, surE_1.

Name of this pathway: Pyrimidine metabolism - Roseimaritima multifibrata
KEGG pathway rml00240
Class: Metabolism > Nucleotide metabolism

## Modules complete in this genome
  Pyrimidine ribonucleotide biosynthesis, UMP => UDP/UTP,CDP/CTP (M00052)
